A KEGG organism pathway
Organism: Rhodospirillum centenum (Prokaryotes > Bacteria > Alphaproteobacteria > Rhodospirillum)
The steps and any description are KEGG's general ones. This genome's genes are matched to them by orthology.

## Reactions
* Palmitoyl-CoA => Hexadecanoic acid. Palmitoyl-CoA + H2O <=> CoA + Hexadecanoic acid (R01274, EC 3.1.2.2, 3.1.2.-). Catalysed by acyl-CoA thioesterase I: RC1_3088; acyl-CoA thioesterase: RC1_1370.
* Stearoyl-CoA => Oleoyl-CoA. Stearoyl-CoA + 2 Ferrocytochrome b5 + Oxygen + 2 H+ <=> Oleoyl-CoA + 2 Ferricytochrome b5 + 2 H2O (R02222, EC 1.14.19.1). Catalysed by stearoyl-CoA desaturase (Delta-9 desaturase): RC1_1736.
* Palmitoyl-CoA => Palmitoleoyl-CoA. Palmitoyl-CoA + 2 Ferrocytochrome b5 + Oxygen + 2 H+ <=> Palmitoleoyl-CoA + 2 Ferricytochrome b5 + 2 H2O (R12173, EC 1.14.19.1). Catalysed by stearoyl-CoA desaturase (Delta-9 desaturase): RC1_1736.

The pathway described above: Biosynthesis of unsaturated fatty acids - Rhodospirillum centenum
KEGG pathway rce01040
Class: Metabolism > Lipid metabolism
